One subsystem of Path2Models BMID000000142021, a genome-scale metabolic model of Pyrobaculum oguniense (strain DSM 13380 / JCM 10595 / TE7): 22 reactions and 21 genes.
The model assigns no subsystems; reactions are grouped by the KEGG pathway of their KEGG reaction, so a group may be only a fragment of its pathway. Arrows are two-way because the pipeline did not curate directions.

1. 5-phosphoribosylamine:diphosphate phospho-alpha-D-ribosyltransferase (glutamate-amidating), EC 2.4.2.14
   H2O + L-glutamine zwitterion + 5-phosphoribosyl diphosphate <-> diphosphate(3-) + 5-phosphonato-D-ribosylaminium(1-) + L-glutamate  (intracellular)
   Genes: Pogu_2698 or Pogu_2712

2. hydrogen-carbonate:L-glutamine amido-ligase (ADP-forming, carbamate-phosphorylating), EC 6.3.5.5
   H2O + 2 ATP + L-glutamine zwitterion + bicarbonate <-> 2 H(+) + carbamoyl phosphate(2-) + 2 ADP + L-glutamate + phosphate  (intracellular)
   Genes: Pogu_2340 or Pogu_2341

3. carbamoyl-phosphate:L-aspartate carbamoyltransferase, EC 2.1.3.2
   H(+) + N-carbamoyl-L-aspartate(2-) + phosphate <-> carbamoyl phosphate(2-) + L-aspartate(1-)  (intracellular)
   Genes: Pogu_0441 or Pogu_2463

4. IMP:L-aspartate ligase (GDP-forming), EC 6.3.4.4
   H(+) + IMP(2-) + L-aspartate(1-) + GTP <-> 2 H(+) + GDP(2-) + N(6)-(1,2-dicarboxylatoethyl)-AMP(4-) + phosphate  (intracellular)
   Genes: Pogu_2322

5. N6-(1,2-dicarboxyethyl)AMP AMP-lyase (fumarate-forming), EC 4.3.2.2
   AMP + fumarate(2-) <-> N(6)-(1,2-dicarboxylatoethyl)-AMP(4-)  (intracellular)
   Genes: Pogu_2323

6. L-aspartate:L-glutamine amido-ligase (AMP-forming), EC 6.3.5.4
   H2O + ATP + L-glutamine zwitterion + L-aspartate(1-) <-> H(+) + diphosphate(3-) + AMP + L-asparagine zwitterion + L-glutamate  (intracellular)
   Genes: Pogu_1279 or Pogu_0849

7. L-aspartate:ammonia ligase (AMP-forming), EC 6.3.1.1, 6.3.5.4
   H(+) + diphosphate(3-) + AMP + L-asparagine zwitterion <-> NH4(+) + ATP + L-aspartate(1-)  (intracellular)
   Genes: Pogu_1279

8. L-Aspartate:2-oxoglutarate aminotransferase, EC 2.6.1.1
   oxaloacetate + L-glutamate <-> 2-oxoglutarate + L-aspartate(1-)  (intracellular)
   Genes: Pogu_0084 or Pogu_0222

9. L-Glutamate:NADP+ oxidoreductase (transaminating), EC 1.4.1.13
   H(+) + 2-oxoglutarate + L-glutamine zwitterion + NADPH <-> NADP(+) + 2 L-glutamate  (intracellular)
   Genes: Pogu_0849 or Pogu_0059 or Pogu_0084 or Pogu_0222 or Pogu_1279

10. L-glutamate:NAD+ oxidoreductase (transaminating), EC 1.4.1.14
   H(+) + NADH(2-) + 2-oxoglutarate + L-glutamine zwitterion <-> NAD(+) + 2 L-glutamate  (intracellular)
   Genes: Pogu_0849 or Pogu_0059 or Pogu_0084 or Pogu_0222 or Pogu_1279

11. L-glutamate:NAD+ oxidoreductase (deaminating), EC 1.4.1.2, 1.4.1.3, 1.4.1.4
   H2O + NAD(+) + L-glutamate <-> H(+) + NADH(2-) + NH4(+) + 2-oxoglutarate  (intracellular)
   Genes: Pogu_0059 or Pogu_0084 or Pogu_0222 or Pogu_0849

12. L-Glutamate:NADP+ oxidoreductase (deaminating), EC 1.4.1.13, 1.4.1.2, 1.4.1.3, 1.4.1.4
   H2O + NADP(+) + L-glutamate <-> H(+) + NH4(+) + 2-oxoglutarate + NADPH  (intracellular)
   Genes: Pogu_0059 or Pogu_0084 or Pogu_0222 or Pogu_0849

13. 4-aminobutanoate:2-oxoglutarate aminotransferase, EC 2.6.1.19
   4-oxobutanoate + L-glutamate <-> 4-aminobutanoate + 2-oxoglutarate  (intracellular)
   Genes: Pogu_2303

14. 4-aminobutyrate transaminase (pyruvate dependent), EC 2.6.1.-, 2.6.1.96
   4-oxobutanoate + L-alanine zwitterion <-> 4-aminobutanoate + pyruvate  (intracellular)
   Genes: Pogu_2303

15. L-Alanine:2-oxoglutarate aminotransferase, EC 2.6.1.2
   pyruvate + L-glutamate <-> 2-oxoglutarate + L-alanine zwitterion  (intracellular)
   Genes: Pogu_0084 or Pogu_0222

16. L-Glutamate:ammonia ligase (ADP-forming), EC 6.3.1.2
   H(+) + L-glutamine zwitterion + ADP + phosphate <-> NH4(+) + ATP + L-glutamate  (intracellular)
   Genes: Pogu_1175

17. L-glutamine:D-fructose-6-phosphate isomerase (deaminating), EC 2.6.1.16
   L-glutamine zwitterion + beta-D-fructofuranose 6-phosphate(2-) <-> 2-ammonio-2-deoxy-D-glucopyranose 6-phosphate(1-) + L-glutamate  (intracellular)
   Genes: Pogu_0354 or Pogu_0163 or Pogu_0884

18. L-Glutamine amidohydrolase, EC 1.4.1.13, 1.4.7.1, 3.5.1.2, 3.5.1.38, 4.3.3.6, 6.3.5.4, 6.3.5.5
   H2O + L-glutamine zwitterion <-> NH4(+) + L-glutamate  (intracellular)
   Genes: Pogu_1175

19. L-Asparagine amidohydrolase, EC 3.5.1.1, 3.5.1.38, 3.5.5.4
   NH4(+) + L-aspartate(1-) <-> L-asparagine zwitterion + H2O  (intracellular)
   Genes: Pogu_1279

20. Carbon-dioxide:ammonia ligase (ADP-forming,carbamate-phosphorylating), EC 6.3.4.16
   3 H(+) + carbamoyl phosphate(2-) + 2 ADP + phosphate <-> CO(2) + NH4(+) + H2O + 2 ATP  (intracellular)
   Genes: Pogu_1697

21. L-Citrulline:L-aspartate ligase (AMP-forming), EC 6.3.4.5
   H(+) + diphosphate(3-) + AMP + (N(omega)-L-arginino)succinate(1-) <-> L-citrulline zwitterion + ATP + L-aspartate(1-)  (intracellular)
   Genes: Pogu_1374

22. 2-(Nomega-L-arginino)succinate arginine-lyase (fumarate-forming), EC 4.3.2.1
   L-argininium(1+) + fumarate(2-) <-> (N(omega)-L-arginino)succinate(1-)  (intracellular)
   Genes: Pogu_1372

Subsystem: Alanine, aspartate and glutamate metabolism